A KEGG organism pathway
Organism: Tachysurus vachellii (Eukaryotes > Animals > Fishes > Siluriformes)
Derived from the reference map by orthology, which does not show that the pathway is active here.

Reaction sequence 1
1) D-Mannose => D-Mannose 6-phosphate. ATP + D-Mannose <=> ADP + D-Mannose 6-phosphate (R01326, EC 2.7.1.1). Catalysed by hexokinase: hk1 (132847514), hkdc1 (132847516), hk2 (132854367).
2) D-Mannose 6-phosphate <=> D-Mannose 1-phosphate (R01818, EC 5.4.2.8). Catalysed by phosphomannomutase: pmm2 (132839440), pmm1 (132842650).
3) D-Mannose 1-phosphate => GDP-mannose. GTP + D-Mannose 1-phosphate <=> Diphosphate + GDP-mannose (R00885, EC 2.7.7.13). Catalysed by mannose-1-phosphate guanylyltransferase: gmppb (132837998), gmppab (132844813), gmppaa (132850498).

Reaction sequence 2
1) GDP-mannose => GDP-4-dehydro-6-deoxy-D-mannose. GDP-mannose <=> GDP-4-dehydro-6-deoxy-D-mannose + H2O (R00888, EC 4.2.1.47). Catalysed by GDPmannose 4,6-dehydratase: gmds (132843258).
2) GDP-4-dehydro-6-deoxy-D-mannose => GDP-L-fucose. GDP-L-fucose + NADP+ <=> GDP-4-dehydro-6-deoxy-D-mannose + NADPH + H+ (R05692, EC 1.1.1.271). Catalysed by GDP-L-fucose synthase: 132839241, 132854610.

Further reactions
- D-Fructose 6-phosphate <=> D-Mannose 6-phosphate. D-Mannose 6-phosphate <=> D-Fructose 6-phosphate (R00772, EC 5.3.1.8). Catalysed by mannose-6-phosphate isomerase: mpi (132856934).
- D-Fructose => D-Fructose 6-phosphate. ATP + D-Fructose <=> ADP + D-Fructose 6-phosphate (R00760, EC 2.7.1.1). Catalysed by hexokinase: hk1, hkdc1, hk2.
- D-Fructose 6-phosphate => D-Fructose 1,6-bisphosphate. ATP + D-Fructose 6-phosphate <=> ADP + D-Fructose 1,6-bisphosphate (R00756, EC 2.7.1.11). Catalysed by 6-phosphofructokinase 1: pfkpa (132845531), pfkla (132850364), pfklb (132855775), pfkma (132862476).
- D-Fructose 1,6-bisphosphate => D-Fructose 6-phosphate. D-Fructose 1,6-bisphosphate + H2O <=> D-Fructose 6-phosphate + Orthophosphate (R00762, EC 3.1.3.11). Catalysed by fructose-1,6-bisphosphatase I: fbp1a (132854377), fbp2 (132854681), 132855119.
- D-Fructose 1,6-bisphosphate <=> D-Glyceraldehyde 3-phosphate. D-Fructose 1,6-bisphosphate <=> Glycerone phosphate + D-Glyceraldehyde 3-phosphate (R01068, EC 4.1.2.13). Catalysed by fructose-bisphosphate aldolase, class I: aldoab (132841545), aldob (132855733), aldoca (132857922), aldocb (132859776).
- D-Glyceraldehyde 3-phosphate <=> Glycerone phosphate (R01015, EC 5.3.1.1). Catalysed by triosephosphate isomerase (TIM): tpi1b (132846098).
- beta-D-Fructose 2,6-bisphosphate => D-Fructose 6-phosphate. beta-D-Fructose 2,6-bisphosphate + H2O <=> D-Fructose 6-phosphate + Orthophosphate (R00763, EC 3.1.3.46). Catalysed by 6-phosphofructo-2-kinase / fructose-2,6-biphosphatase 3: pfkfb3 (132859099); fructose-2,6-bisphosphatase: tigara (132855942), tigarb (132859237); 6-phosphofructo-2-kinase / fructose-2,6-biphosphatase 1: 132862431, pfkfb1 (132862794); 6-phosphofructo-2-kinase / fructose-2,6-biphosphatase 2: pfkfb2b (132838166), pfkfb2a (132862020); 6-phosphofructo-2-kinase / fructose-2,6-biphosphatase 4: pfkfb4a (132838297), pfkfb4b (132844127).
- D-Fructose => D-Fructose 1-phosphate. ATP + D-Fructose <=> ADP + D-Fructose 1-phosphate (R00866, EC 2.7.1.3). Catalysed by ketohexokinase: khk (132853008).
- D-Fructose 1-phosphate <=> Glycerone phosphate + D-Glyceraldehyde (R02568, EC 4.1.2.13). Catalysed by fructose-bisphosphate aldolase, class I: aldoab, aldob, aldoca, aldocb.
- D-Glyceraldehyde => D-Glyceraldehyde 3-phosphate. ATP + D-Glyceraldehyde <=> ADP + D-Glyceraldehyde 3-phosphate (R01059, EC 2.7.1.28). Catalysed by triose/dihydroxyacetone kinase / FAD-AMP lyase (cyclizing): tkfc (132848669).
- beta-D-Fructose 2,6-bisphosphate => beta-D-Fructose 6-phosphate. beta-D-Fructose 2,6-bisphosphate + H2O <=> beta-D-Fructose 6-phosphate + Orthophosphate (R02731, EC 3.1.3.46). Catalysed by 6-phosphofructo-2-kinase / fructose-2,6-biphosphatase 3: pfkfb3; fructose-2,6-bisphosphatase: tigara, tigarb.
- D-Sorbitol <=> D-Fructose. D-Sorbitol + NAD+ <=> D-Fructose + NADH + H+ (R00875, EC 1.1.1.14). Catalysed by L-iditol 2-dehydrogenase: sord (132838782).
- D-Sorbitol <=> alpha-D-Glucose. D-Sorbitol + NADP+ <=> alpha-D-Glucose + NADPH + H+ (R01787, EC 1.1.1.21). Catalysed by aldehyde reductase: akr1b1.2 (132859035).
- alpha-D-Glucose <=> D-Fructose (R00878, EC 5.3.1.5). Catalysed by xylose isomerase: rnf144b (132840124).
- L-Fucose => L-Fucose 1-phosphate. ATP + L-Fucose <=> ADP + L-Fucose 1-phosphate (R03161, EC 2.7.1.52). Catalysed by fucokinase: 132856742.
- L-Fucose => L-Fucono-1,5-lactone. L-Fucose + NAD+ <=> L-Fucono-1,5-lactone + NADH + H+ (R08926, EC 1.1.1.122). Catalysed by D-threo-aldose 1-dehydrogenase: hsd17b14 (132860641).
- L-Fuconate => 2-Dehydro-3-deoxy-L-fuconate. L-Fuconate <=> 2-Dehydro-3-deoxy-L-fuconate + H2O (R03688, EC 4.2.1.68). Catalysed by L-fuconate dehydratase: enosf1 (132848456).
- alpha-L-Fucopyranose <=> beta-L-Fucopyranose (R10764, EC 5.1.3.29). Catalysed by L-fucose mutarotase: fuom (132847415).

Name of this pathway: Fructose and mannose metabolism - Tachysurus vachellii
KEGG pathway tvc00051
Class: Metabolism > Carbohydrate metabolism

Modules complete in this genome
- GDP-L-Fuc biosynthesis, GDP-Man => GDP-L-Fuc (M01016)
- GDP-Man biosynthesis, Man => GDP-Man (M01015)
- GDP-Man biosynthesis, Fru-6P => GDP-Man (M01000)
